Pyruvate fermentation in Schleiferilactobacillus shenzhenensis LY-73

Class: Fermentation. Proteins placed by automatic annotation (unreviewed entries).

Sub-pathway: formate from pyruvate
Step 1 of 1: formate C-acetyltransferase (EC 2.3.1.54). Genes: pflB (L248_0280, U4TZ64)
  formate + acetyl-CoA = pyruvate + CoA [RHEA:11844]
